# Two-component system - Marinomonas arctica
KEGG pathway mard02020
Organism: Marinomonas arctica (Prokaryotes > Bacteria > other Gammaproteobacteria > Marinomonas)
The steps and any description are KEGG's general ones. This genome's genes are matched to them by orthology.
Class: Environmental Information Processing > Signal transduction

Two-component signal transduction systems enable bacteria to sense, respond, and adapt to changes in their environment or in their intracellular state. Each two-component system consists of a sensor protein-histidine kinase (HK) and a response regulator (RR). In the prototypical two-component pathway, the sensor HK phosphorylates its own conserved His residue in response to a signal(s) in the environment. Subsequently, the phosphoryl group of HK is transferred onto a specific Asp residue on the RR. The activated RR can then effect changes in cellular physiology, often by regulating gene expression. Two-component pathways thus often enable cells to sense and respond to stimuli by inducing changes in transcription.

[Interactions and regulation (reference wiring, genes placed by orthology)]
- Orthophosphate is linked to phoR (relation type not given).
- phoR activates phoB by phosphorylation.
- IBG28_14765 [rstB] activates IBG28_14770 [rstA] by phosphorylation.
- cpxA/IBG28_11970 [cpxA] activates IBG28_11975 [cpxR]/IBG28_13755 [cpxR] by phosphorylation.
- IBG28_11975 [cpxR]/IBG28_13755 [cpxR] induces expression of IBG28_04315 [degP].
- csrA induces expression of IBG28_05045 [barA]/IBG28_08860 [barA]/IBG28_20710 [barA].
- IBG28_05045 [barA]/IBG28_08860 [barA]/IBG28_20710 [barA] activates IBG28_14195 [uvrY] by phosphorylation.
- IBG28_07495 [baeS] activates IBG28_07490 [baeR] by phosphorylation.
- IBG28_06345 [evgS] activates IBG28_06340 [evgA] by phosphorylation.
- L-Noradrenaline/L-Adrenaline activates IBG28_09110 [qseC].
- IBG28_09110 [qseC] activates IBG28_09105 [qseB] by phosphorylation.
- IBG28_09105 [qseB] induces expression of IBG28_15660 [fliC]/IBG28_15665 [fliC], IBG28_14950 [fliA] and pomA/motA/IBG28_14925 [motA].
- Potassium cation activates IBG28_06675 [kdpD].
- IBG28_06675 [kdpD] activates IBG28_06680 [kdpE]/IBG28_21010 [kdpE] by phosphorylation.
- IBG28_06680 [kdpE]/IBG28_21010 [kdpE] induces expression of kdpA, kdpB and kdpC.
- IBG28_08210 [tctE]/IBG28_19670 [tctE]/IBG28_20785 [tctE] activates IBG28_08205 [tctD]/IBG28_19675 [tctD]/IBG28_20790 [tctD] by phosphorylation.
- IBG28_08205 [tctD]/IBG28_19675 [tctD]/IBG28_20790 [tctD] induces expression of IBG28_02330 [tctA] group (IBG28_02330 [tctA], IBG28_03045 [tctA], IBG28_08200 [tctA], IBG28_08510 [tctA], IBG28_12720 [tctA], IBG28_20805 [tctA]), IBG28_02325 [tctB] group (IBG28_02325 [tctB], IBG28_03050 [tctB], IBG28_08195 [tctB], IBG28_12715 [tctB], IBG28_20800 [tctB]) and IBG28_02320 [tctC] group (IBG28_02320 [tctC], IBG28_03055 [tctC], IBG28_08190 [tctC], IBG28_08515 [tctC], IBG28_12710 [tctC], IBG28_20795 [tctC]).
- Nitrogen is linked to glnL (relation type not given).
- glnL activates ntrC by phosphorylation.
- ntrC induces expression of glnA/IBG28_15370 [glnA]/IBG28_15405 [glnA].
- IBG28_19630 [atoC] induces expression of IBG28_06795 [atoE] and IBG28_06790 [ACAT].
- Succinate/(S)-Malate/L-Aspartate is linked to IBG28_03375 [dctB]/IBG28_16050 [dctB] (relation type not given).
- IBG28_03375 [dctB]/IBG28_16050 [dctB] activates IBG28_03380 [dctD]/IBG28_07475 [dctD]/IBG28_16055 [dctD] by phosphorylation.
- IBG28_08685 [rpoN] induces expression of IBG28_09185 [pilA].
- L-Noradrenaline/L-Adrenaline is linked to IBG28_09110 [qseC] (relation type not given).
- The complex of IBG28_14935 [cheA] + IBG28_15110 [aer] group (IBG28_15110 [aer], IBG28_16955 [aer], IBG28_00175 [mcp], IBG28_00585 [mcp], IBG28_00665 [mcp], IBG28_00740 [mcp], IBG28_00745 [mcp], IBG28_01015 [mcp], IBG28_01145 [mcp], IBG28_01345 [mcp], IBG28_01470 [mcp], IBG28_01755 [mcp], IBG28_01810 [mcp], IBG28_02915 [mcp], IBG28_02970 [mcp], IBG28_03270 [mcp], IBG28_03635 [mcp], IBG28_03745 [mcp], IBG28_05715 [mcp], IBG28_05725 [mcp], IBG28_07455 [mcp], IBG28_10885 [mcp], IBG28_11125 [mcp], IBG28_12525 [mcp], IBG28_12605 [mcp], IBG28_13645 [mcp], IBG28_13985 [mcp], IBG28_14120 [mcp], IBG28_14140 [mcp], IBG28_14545 [mcp], IBG28_16265 [mcp], IBG28_16815 [mcp], IBG28_16820 [mcp], IBG28_16915 [mcp], IBG28_18280 [mcp], IBG28_18830 [mcp], IBG28_19005 [mcp], IBG28_19050 [mcp], IBG28_19195 [mcp], IBG28_19625 [mcp], IBG28_20305 [mcp]) + IBG28_04320 [cheW] group (IBG28_04320 [cheW], IBG28_06270 [cheW], IBG28_14905 [cheW], IBG28_14910 [cheW]) activates cheY/IBG28_11865 [cheY], IBG28_14930 [cheB] and IBG28_10045 [cheV]/IBG28_15735 [cheV] by phosphorylation.
- IBG28_14930 [cheB] inhibits IBG28_15110 [aer] group by demethylation.
- IBG28_15730 [cheR] activates IBG28_15110 [aer] group by methylation.
- AI-2 is linked to IBG28_20220 [luxP] (relation type not given).
- IBG28_08685 [rpoN] induces expression of IBG28_15065 [flrB].
- IBG28_15065 [flrB] activates IBG28_15060 [flrC] by phosphorylation.
- IBG28_09980 [hsbR]/IBG28_15010 [hsbR] inhibits IBG28_09985 [hsbA]/IBG28_15015 [hsbA] by phosphorylation.
- IBG28_09985 [hsbA]/IBG28_15015 [hsbA] inhibits flgM.
- flgM inhibits IBG28_14950 [fliA].

[Genes]
- phoR (IBG28_20665): phosphate regulon sensor histidine kinase PhoR [K07636; EC 2.7.13.3]
- phoB (IBG28_20660): phosphate regulon transcriptional regulator PhoB [K07657]
- pstS (IBG28_20745): phosphate ABC transporter substrate-binding protein PstS family protein [K02040]
- IBG28_11970: HAMP domain-containing protein [K07640; EC 2.7.13.3]
- cpxA (IBG28_13750): envelope stress sensor histidine kinase CpxA [K07640; EC 2.7.13.3]
- IBG28_11975: response regulator transcription factor [K07662]
- IBG28_13755: response regulator [K07662]
- IBG28_14765: two-component sensor histidine kinase [K07639; EC 2.7.13.3]
- IBG28_14770: response regulator [K07661]
- IBG28_04315: DegQ family serine endoprotease [K04771; EC 3.4.21.107]
- IBG28_07495: HAMP domain-containing protein [K07642; EC 2.7.13.3]
- IBG28_07490: response regulator [K07664]
- IBG28_17295: TolC family protein [K07796]
- IBG28_17290: efflux RND transporter periplasmic adaptor subunit [K07798]
- IBG28_17285: efflux RND transporter permease subunit [K07787]
- IBG28_09110: GHKL domain-containing protein [K07645; EC 2.7.13.3]
- IBG28_09105: response regulator [K07666]
- IBG28_15660: flagellin [K02406]
- IBG28_15665: flagellin [K02406]
- IBG28_14950: RNA polymerase sigma factor FliA [K02405]
- pomA (IBG28_04550): flagellar motor protein PomA [K02556]
- motA (IBG28_12055): flagellar motor stator protein MotA [K02556]
- IBG28_14925: flagellar motor protein [K02556]
- IBG28_06675: sensor histidine kinase KdpD [K07646; EC 2.7.13.3]
- IBG28_06680: response regulator [K07667]
- IBG28_21010: response regulator transcription factor [K07667]
- kdpA (IBG28_06660): potassium-transporting ATPase subunit KdpA [K01546]
- kdpB (IBG28_06665): potassium-transporting ATPase subunit KdpB [K01547; EC 7.2.2.6]
- kdpC (IBG28_06670): potassium-transporting ATPase subunit KdpC [K01548]
- IBG28_08210: sensor histidine kinase [K07649; EC 2.7.13.3]
- IBG28_19670: sensor histidine kinase [K07649; EC 2.7.13.3]
- IBG28_20785: sensor histidine kinase [K07649; EC 2.7.13.3]
- IBG28_08205: response regulator transcription factor [K07774]
- IBG28_19675: response regulator transcription factor [K07774]
- IBG28_20790: response regulator transcription factor [K07774]
- IBG28_02330: tripartite tricarboxylate transporter permease [K07793]
- IBG28_03045: tripartite tricarboxylate transporter permease [K07793]
- IBG28_08200: tripartite tricarboxylate transporter permease [K07793]
- IBG28_08510: tripartite tricarboxylate transporter permease [K07793]
- IBG28_12720: tripartite tricarboxylate transporter permease [K07793]
- IBG28_20805: tripartite tricarboxylate transporter permease [K07793]
- IBG28_02325: tripartite tricarboxylate transporter TctB family protein [K07794]
- IBG28_03050: tripartite tricarboxylate transporter TctB family protein [K07794]
- IBG28_08195: tripartite tricarboxylate transporter TctB family protein [K07794]
- IBG28_12715: tripartite tricarboxylate transporter TctB family protein [K07794]
- IBG28_20800: tripartite tricarboxylate transporter TctB family protein [K07794]
- IBG28_02320: ABC transporter substrate-binding protein [K07795]
- IBG28_03055: tripartite tricarboxylate transporter substrate binding protein [K07795]
- IBG28_08190: tripartite tricarboxylate transporter substrate binding protein [K07795]
- IBG28_08515: tricarboxylate transporter [K07795]
- IBG28_12710: tripartite tricarboxylate transporter substrate binding protein [K07795]
- IBG28_20795: tripartite tricarboxylate transporter substrate binding protein [K07795]
- dnaA (IBG28_00005): chromosomal replication initiator protein DnaA [K02313]
- IBG28_07910: 2-hydroxycarboxylate transporter family protein [K11616]
- IBG28_18865: response regulator transcription factor [K07684]
- IBG28_05045: response regulator [K07678; EC 2.7.13.3]
- IBG28_08860: response regulator [K07678; EC 2.7.13.3]
- IBG28_20710: HAMP domain-containing histidine kinase [K07678; EC 2.7.13.3]
- IBG28_14195: response regulator [K07689]
- csrA (IBG28_11300): carbon storage regulator CsrA [K03563]
- csrA (IBG28_17185): carbon storage regulator CsrA [K03563]
- IBG28_06345: transporter substrate-binding domain-containing protein [K07679; EC 2.7.13.3]
- IBG28_06340: response regulator transcription factor [K07690]
- glnD (IBG28_05155): [protein-PII] uridylyltransferase [K00990; EC 2.7.7.59]
- glnL (IBG28_18595): nitrogen regulation protein NR(II) [K07708; EC 2.7.13.3]
- ntrC (IBG28_18600): nitrogen regulation protein NR(I) [K07712]
- IBG28_15370: glutamine synthetase [K01915; EC 6.3.1.2]
- IBG28_15405: glutamine synthetase [K01915; EC 6.3.1.2]
- glnA (IBG28_18590): glutamate--ammonia ligase [K01915; EC 6.3.1.2]
- IBG28_18110: sigma-54-dependent Fis family transcriptional regulator [K07713]
- IBG28_19630: sigma-54-dependent Fis family transcriptional regulator [K07714]
- IBG28_06795: short-chain fatty acid transporter [K02106]
- IBG28_06790: acetyl-CoA C-acetyltransferase [K00626; EC 2.3.1.9]
- IBG28_03375: PAS domain S-box protein [K10125; EC 2.7.13.3]
- IBG28_16050: HAMP domain-containing protein [K10125; EC 2.7.13.3]
- IBG28_03380: sigma-54-dependent Fis family transcriptional regulator [K10126]
- IBG28_07475: sigma-54-dependent Fis family transcriptional regulator [K10126]
- IBG28_16055: sigma-54-dependent Fis family transcriptional regulator [K10126]
- IBG28_08685: RNA polymerase factor sigma-54 [K03092]
- IBG28_09185: pilin [K02650]
- IBG28_15730: protein-glutamate O-methyltransferase CheR [K00575; EC 2.1.1.80]
- IBG28_00175: hypothetical protein [K03406]
- IBG28_00585: methyl-accepting chemotaxis protein [K03406]
- IBG28_00665: PAS domain-containing methyl-accepting chemotaxis protein [K03406]
- IBG28_00740: PAS domain-containing methyl-accepting chemotaxis protein [K03406]
- IBG28_00745: MCP four helix bundle domain-containing protein [K03406]
- IBG28_01015: methyl-accepting chemotaxis protein [K03406]
- IBG28_01145: hypothetical protein [K03406]
- IBG28_01345: methyl-accepting chemotaxis protein [K03406]
- IBG28_01470: methyl-accepting chemotaxis protein [K03406]
- IBG28_01755: PAS domain-containing methyl-accepting chemotaxis protein [K03406]
- IBG28_01810: methyl-accepting chemotaxis protein [K03406]
- IBG28_02915: methyl-accepting chemotaxis protein [K03406]
- IBG28_02970: PAS domain-containing methyl-accepting chemotaxis protein [K03406]
- IBG28_03270: methyl-accepting chemotaxis protein [K03406]
- IBG28_03635: methyl-accepting chemotaxis protein [K03406]
- IBG28_03745: methyl-accepting chemotaxis protein [K03406]
- IBG28_05715: methyl-accepting chemotaxis protein [K03406]
- IBG28_05725: methyl-accepting chemotaxis protein [K03406]
- IBG28_07455: methyl-accepting chemotaxis protein [K03406]
- IBG28_10885: methyl-accepting chemotaxis protein [K03406]
- IBG28_11125: Tar ligand binding domain-containing protein [K03406]
- IBG28_12525: methyl-accepting chemotaxis protein [K03406]
- IBG28_12605: PAS domain-containing methyl-accepting chemotaxis protein [K03406]
- IBG28_13645: methyl-accepting chemotaxis protein [K03406]
- IBG28_13985: cache domain-containing protein [K03406]
- IBG28_14120: cache domain-containing protein [K03406]
- IBG28_14140: methyl-accepting chemotaxis protein [K03406]
- IBG28_14545: methyl-accepting chemotaxis protein [K03406]
- IBG28_16265: methyl-accepting chemotaxis protein [K03406]
- IBG28_16815: chemotaxis protein [K03406]
- IBG28_16820: methyl-accepting chemotaxis protein [K03406]
- IBG28_16915: methyl-accepting chemotaxis protein [K03406]
- IBG28_18280: hypothetical protein [K03406]
- IBG28_18830: methyl-accepting chemotaxis protein [K03406]
- IBG28_19005: methyl-accepting chemotaxis protein [K03406]
- IBG28_19050: methyl-accepting chemotaxis protein [K03406]
- IBG28_19195: methyl-accepting chemotaxis protein [K03406]
- IBG28_19625: methyl-accepting chemotaxis protein [K03406]
- IBG28_20305: methyl-accepting chemotaxis protein [K03406]
- IBG28_15110: methyl-accepting chemotaxis protein [K03776]
- IBG28_16955: methyl-accepting chemotaxis protein [K03776]
- IBG28_04320: chemotaxis protein CheW [K03408]
- IBG28_06270: chemotaxis protein CheW [K03408]
- IBG28_14905: chemotaxis protein CheW [K03408]
- IBG28_14910: chemotaxis protein CheW [K03408]
- IBG28_14935: chemotaxis protein CheA [K03407; EC 2.7.13.3]
- IBG28_11865: response regulator [K03413]
- cheY (IBG28_14945): chemotaxis response regulator CheY [K03413]
- IBG28_14930: chemotaxis response regulator protein-glutamate methylesterase [K03412; EC 3.1.1.61, 3.5.1.44]
- IBG28_10045: chemotaxis protein CheV [K03415]
- IBG28_15735: chemotaxis protein CheV [K03415]
- IBG28_20220: substrate-binding domain-containing protein [K10910]
- dctP (IBG28_00170): TRAP transporter substrate-binding protein DctP [K11688]
- IBG28_00200: TRAP transporter substrate-binding protein [K11688]
- IBG28_00225: TRAP transporter substrate-binding protein [K11688]
- IBG28_01585: TRAP transporter substrate-binding protein [K11688]
- IBG28_02240: TRAP transporter substrate-binding protein [K11688]
- dctP (IBG28_02305): TRAP transporter substrate-binding protein DctP [K11688]
- IBG28_02385: TRAP transporter substrate-binding protein [K11688]
- IBG28_02935: DctP family TRAP transporter solute-binding subunit [K11688]
- IBG28_03400: TRAP transporter substrate-binding protein [K11688]
- IBG28_03430: TRAP transporter substrate-binding protein [K11688]
- IBG28_03825: TRAP transporter substrate-binding protein [K11688]
- IBG28_06435: DctP family TRAP transporter solute-binding subunit [K11688]
- IBG28_06630: TRAP transporter substrate-binding protein [K11688]
- IBG28_06860: TRAP transporter substrate-binding protein [K11688]
- IBG28_07935: TRAP transporter substrate-binding protein [K11688]
- IBG28_12470: TRAP transporter substrate-binding protein [K11688]
- IBG28_18240: TRAP transporter substrate-binding protein [K11688]
- IBG28_18775: TRAP transporter substrate-binding protein [K11688]
- IBG28_18885: TRAP transporter substrate-binding protein [K11688]
- IBG28_20815: TRAP transporter substrate-binding protein [K11688]
- IBG28_20820: TRAP transporter substrate-binding protein [K11688]
- IBG28_00165: TRAP transporter small permease [K11689]
- IBG28_00205: TRAP transporter small permease [K11689]
- IBG28_01580: TRAP transporter small permease [K11689]
- IBG28_02245: TRAP transporter small permease [K11689]
- IBG28_02285: TRAP transporter small permease [K11689]
- IBG28_02930: TRAP transporter small permease [K11689]
- IBG28_03405: TRAP transporter small permease [K11689]
- IBG28_03425: TRAP transporter small permease [K11689]
- IBG28_03820: TRAP transporter small permease [K11689]
- IBG28_06440: TRAP transporter small permease [K11689]
- IBG28_06620: TRAP transporter small permease [K11689]
- IBG28_06855: TRAP transporter small permease [K11689]
- IBG28_07940: TRAP transporter small permease [K11689]
- IBG28_12475: TRAP transporter small permease [K11689]
- IBG28_18245: TRAP transporter small permease [K11689]
- IBG28_18780: TRAP transporter small permease [K11689]
- IBG28_18880: TRAP transporter small permease subunit [K11689]
- IBG28_20750: TRAP transporter small permease subunit [K11689]
- IBG28_00160: TRAP transporter large permease subunit [K11690]
- IBG28_00210: TRAP transporter large permease [K11690]
- IBG28_01575: TRAP transporter large permease subunit [K11690]
- IBG28_02250: TRAP transporter large permease [K11690]
- IBG28_02290: TRAP transporter large permease [K11690]
- IBG28_02925: TRAP transporter large permease [K11690]
- IBG28_03410: TRAP transporter large permease [K11690]
- IBG28_03420: TRAP transporter large permease subunit [K11690]
- IBG28_03815: TRAP transporter large permease [K11690]
- IBG28_06445: TRAP transporter large permease subunit [K11690]
- IBG28_06625: TRAP transporter large permease [K11690]
- IBG28_06850: TRAP transporter large permease [K11690]
- IBG28_07945: TRAP transporter large permease [K11690]
- IBG28_12480: TRAP transporter large permease subunit [K11690]
- IBG28_18250: TRAP transporter large permease [K11690]
- IBG28_18785: TRAP transporter large permease subunit [K11690]
- IBG28_18875: TRAP transporter large permease subunit [K11690]
- IBG28_20755: TRAP transporter large permease subunit [K11690]
- IBG28_02380: TRAP transporter large permease subunit [K21393]
- IBG28_15065: PAS domain-containing protein [K10942; EC 2.7.13.3]
- IBG28_15060: sigma-54-dependent Fis family transcriptional regulator [K10943]
- glsB (IBG28_17810): glutaminase B [K01425; EC 3.5.1.2]
- IBG28_14020: cytochrome ubiquinol oxidase subunit I [K00425; EC 7.1.1.7]
- IBG28_18350: cytochrome ubiquinol oxidase subunit I [K00425; EC 7.1.1.7]
- IBG28_19640: cytochrome ubiquinol oxidase subunit I [K00425; EC 7.1.1.7]
- cydB (IBG28_14015): cytochrome d ubiquinol oxidase subunit II [K00426; EC 7.1.1.7]
- cydB (IBG28_18345): cytochrome d ubiquinol oxidase subunit II [K00426; EC 7.1.1.7]
- cydB (IBG28_19645): cytochrome d ubiquinol oxidase subunit II [K00426; EC 7.1.1.7]
- cydX (IBG28_14010): cytochrome bd-I oxidase subunit CydX [K00424; EC 7.1.1.7]
- IBG28_07435: TolC family outer membrane protein [K12340]
- IBG28_16670: SLBB domain-containing protein [K01991]
- IBG28_10460: low molecular weight phosphotyrosine protein phosphatase [K25307; EC 3.1.3.48]
- IBG28_02095: sigma-70 family RNA polymerase sigma factor [K23514]
- IBG28_17840: sigma-70 family RNA polymerase sigma factor [K23514]
- IBG28_02090: FecR domain-containing protein [K07165]
- IBG28_17835: DUF4880 domain-containing protein [K07165]
- IBG28_09980: SpoIIE family protein phosphatase [K20977]
- IBG28_15010: fused response regulator/phosphatase [K20977]
- IBG28_09985: STAS domain-containing protein [K20978]
- IBG28_15015: STAS domain-containing protein [K20978]
- flgM (IBG28_15745): flagellar biosynthesis anti-sigma factor FlgM [K02398]
- IBG28_04715: response regulator
- IBG28_20715: Hpt domain-containing protein
